A KEGG organism pathway
Organism: Shewanella polaris (Prokaryotes > Bacteria > other Gammaproteobacteria > Shewanella)
Derived from the reference map by orthology, which does not show that the pathway is active here.

[Genes]
* FH971_12750: undecaprenyl-phosphate glucose phosphotransferase [K03606; EC 2.7.8.31]
* cysE (FH971_07680): serine O-acetyltransferase [K00640; EC 2.3.1.30]
* FH971_12790: glycosyltransferase family 2 protein [K16557; EC 2.4.-.-]
* FH971_12785: glycosyltransferase family 2 protein [K16556; EC 2.4.-.-]
* FH971_12755: glycosyltransferase family 2 protein [K16555; EC 2.4.-.-]
* FH971_12780: glycosyltransferase family 2 protein [K16564; EC 2.4.-.-]
* FH971_12765: glycosyltransferase family 2 protein [K16562; EC 2.4.-.-]

The pathway described above: Exopolysaccharide biosynthesis - Shewanella polaris
KEGG pathway spol00543
Class: Metabolism > Glycan biosynthesis and metabolism
